Putrescine degradation in Bucorvus abyssinicus

Class: Amine and polyamine degradation. Proteins placed by automatic annotation (unreviewed entries).

Sub-pathway: N-acetylputrescine from putrescine
Step 1 of 1: diamine N-acetyltransferase (EC 2.3.1.57). Genes: Sat1 (BUCABY_R08465, A0A7K4YIB8)
  an alkane-alpha,omega-diamine + acetyl-CoA = an N-acetylalkane-alpha,omega-diamine + CoA + H(+) [RHEA:11116]
  spermidine + acetyl-CoA = N(1)-acetylspermidine + CoA + H(+) [RHEA:28150]
  spermine + acetyl-CoA = N(1)-acetylspermine + CoA + H(+) [RHEA:33099]
